Biotin metabolism - Acetivibrio saccincola
KEGG pathway hsc00780
Organism: Acetivibrio saccincola (Prokaryotes > Bacteria > Clostridia > Acetivibrio)
The steps and any description are KEGG's general ones. This genome's genes are matched to them by orthology.
Class: Metabolism > Metabolism of cofactors and vitamins

Biotin (vitamin H or vitamin B7) is the essential cofactor of biotin-dependent carboxylases, such as pyruvate carboxylase and acetyl-CoA carboxylase. Mammals cannot synthesize biotin, while in bacteria, fungi, and plants it is synthesized from pimelate thioester through different pathways. In E. coli and many organisms, pimelate thioester is derived from malonyl-ACP. The pathway starts with the methylation to malonyl-ACP methyl ester, followed by the fatty acid chain elongation cycle to form pimeloyl-ACP methyl ester, which is then demethylated to form pimeloyl-ACP. Pimeloyl-ACP is converted to biotin through the final four steps in the biotin bicyclic ring assembly, which are conserved among biotin-producing organisms. In B. subtilis, biotin is derived from pimeloyl-ACP formed by oxidative cleavage of long-chain acyl-ACPs. Some bacteria synthesize biotin from pimeloyl-CoA derived from pimelate. Biotin is covalently attached to biotin-dependent carboxylase by biotin protein ligase, also known as holocarboxylase synthase in mammals, to form an active holocarboxylase. After degradation of the biotinylated carboxylase into biocytin, it is further degraded by biotinidase to release free biotin, which is recycled in holocarboxylase synthesis. Biotin is catabolized by beta-oxidation of the valeric acid side chain or oxidation of sulfur in the heterocyclic ring.

Pimeloyl-ACP biosynthesis, BioC-BioH pathway, malonyl-ACP => pimeloyl-ACP (module M00572, complete in this genome):
1. Malonyl-[acyl-carrier protein] => Malonyl-[acp] methyl ester. S-Adenosyl-L-methionine + Malonyl-[acyl-carrier protein] <=> S-Adenosyl-L-homocysteine + Malonyl-[acp] methyl ester (R09543, EC 2.1.1.197). Catalysed by malonyl-CoA O-methyltransferase: bioC (HVS_08730).
2. Malonyl-[acp] methyl ester => 3-Ketoglutaryl-[acp] methyl ester. Malonyl-[acp] methyl ester + Malonyl-[acyl-carrier protein] <=> 3-Ketoglutaryl-[acp] methyl ester + CO2 + Acyl-carrier protein (R10115, EC 2.3.1.179). Catalysed by 3-oxoacyl-[acyl-carrier-protein] synthase II: fabF2 (HVS_08965), fabF1 (HVS_08710).
3. 3-Ketoglutaryl-[acp] methyl ester => 3-Hydroxyglutaryl-[acp] methyl ester. 3-Ketoglutaryl-[acp] methyl ester + NADPH + H+ <=> 3-Hydroxyglutaryl-[acp] methyl ester + NADP+ (R10116, EC 1.1.1.100). Catalysed by 3-oxoacyl-[acyl-carrier protein] reductase: fabG1 (HVS_01505), fabG3 (HVS_08975), fabG4 (HVS_13940).
4. 3-Hydroxyglutaryl-[acp] methyl ester => Enoylglutaryl-[acp] methyl ester. 3-Hydroxyglutaryl-[acp] methyl ester <=> Enoylglutaryl-[acp] methyl ester + H2O (R10117, EC 4.2.1.59). Catalysed by 3-hydroxyacyl-[acyl-carrier-protein] dehydratase: fabZ (HVS_00515).
5. Enoylglutaryl-[acp] methyl ester => Glutaryl-[acp] methyl ester. Enoylglutaryl-[acp] methyl ester + NADPH + H+ <=> Glutaryl-[acp] methyl ester + NADP+ (R10118, EC 1.3.1.10). Catalysed by enoyl-[acyl-carrier protein] reductase I: fabI (HVS_05505).
6. Glutaryl-[acp] methyl ester => 3-Ketopimeloyl-[acp] methyl ester. Glutaryl-[acp] methyl ester + Malonyl-[acyl-carrier protein] <=> 3-Ketopimeloyl-[acp] methyl ester + CO2 + Acyl-carrier protein (R10119, EC 2.3.1.179). Catalysed by 3-oxoacyl-[acyl-carrier-protein] synthase II: fabF2, fabF1.
7. 3-Ketopimeloyl-[acp] methyl ester => 3-Hydroxypimeloyl-[acp] methyl ester. 3-Ketopimeloyl-[acp] methyl ester + NADPH + H+ <=> 3-Hydroxypimeloyl-[acp] methyl ester + NADP+ (R10120, EC 1.1.1.100). Catalysed by 3-oxoacyl-[acyl-carrier protein] reductase: fabG1, fabG3, fabG4.
8. 3-Hydroxypimeloyl-[acp] methyl ester => Enoylpimeloyl-[acp] methyl ester. 3-Hydroxypimeloyl-[acp] methyl ester <=> Enoylpimeloyl-[acp] methyl ester + H2O (R10121, EC 4.2.1.59). Catalysed by 3-hydroxyacyl-[acyl-carrier-protein] dehydratase: fabZ.
9. Enoylpimeloyl-[acp] methyl ester => Pimeloyl-[acyl-carrier protein] methyl ester. Enoylpimeloyl-[acp] methyl ester + NADPH + H+ <=> Pimeloyl-[acyl-carrier protein] methyl ester + NADP+ (R10122, EC 1.3.1.10). Catalysed by enoyl-[acyl-carrier protein] reductase I: fabI.
10. Pimeloyl-[acyl-carrier protein] methyl ester => Pimeloyl-[acyl-carrier protein]. Pimeloyl-[acyl-carrier protein] methyl ester + H2O <=> Pimeloyl-[acyl-carrier protein] + Methanol (R09725, EC 3.1.1.85). Catalysed by pimeloyl-[acyl-carrier protein] methyl ester esterase: bioH (HVS_08725).

Biotin biosynthesis, pimeloyl-ACP/CoA => biotin (module M00123, complete in this genome):
1. Pimeloyl-[acyl-carrier protein] => 8-Amino-7-oxononanoate. Pimeloyl-[acyl-carrier protein] + L-Alanine <=> 8-Amino-7-oxononanoate + Acyl-carrier protein + CO2 (R10124, EC 2.3.1.47). Catalysed by 8-amino-7-oxononanoate synthase: bioF (HVS_08720).
2. New starting compound: Pimeloyl-CoA => 8-Amino-7-oxononanoate. Pimeloyl-CoA + L-Alanine <=> 8-Amino-7-oxononanoate + CoA + CO2 (R03210, EC 2.3.1.47). Catalysed by 8-amino-7-oxononanoate synthase: bioF.
3. 8-Amino-7-oxononanoate => 7,8-Diaminononanoate. S-Adenosyl-L-methionine + 8-Amino-7-oxononanoate <=> S-Adenosyl-4-methylthio-2-oxobutanoate + 7,8-Diaminononanoate (R03231, EC 2.6.1.62). Catalysed by adenosylmethionine---8-amino-7-oxononanoate aminotransferase: bioA (HVS_08745).
4. 7,8-Diaminononanoate => Dethiobiotin. ATP + 7,8-Diaminononanoate + CO2 <=> ADP + Orthophosphate + Dethiobiotin (R03182, EC 6.3.3.3). Catalysed by dethiobiotin synthetase: bioD1 (HVS_08740).
5. Dethiobiotin => Biotin. Dethiobiotin + Sulfur donor + 2 S-Adenosyl-L-methionine + 2 e- + 2 H+ <=> Biotin + 2 L-Methionine + 2 5'-Deoxyadenosine (R01078, EC 2.8.1.6). Catalysed by biotin synthase: thiH2 (HVS_07980), bioB (HVS_08735).

Further reactions:
- 8-Amino-7-(carboxyamino)nonanoate => Dethiobiotin. 8-Amino-7-(carboxyamino)nonanoate + ATP <=> Dethiobiotin + ADP + Orthophosphate (R12934, EC 6.3.3.3). Catalysed by dethiobiotin synthetase: bioD1.
- Biotin => Biotinyl-5'-AMP. ATP + Biotin <=> Diphosphate + Biotinyl-5'-AMP (R01074, EC 6.3.4.15). Catalysed by BirA family transcriptional regulator, biotin operon repressor / biotin---[acetyl-CoA-carboxylase] ligase: birA (HVS_14915).
- Biotinyl-5'-AMP => Holo-[carboxylase]. Biotinyl-5'-AMP + Apo-[carboxylase] <=> AMP + Holo-[carboxylase] (R05145, EC 6.3.4.15). Catalysed by BirA family transcriptional regulator, biotin operon repressor / biotin---[acetyl-CoA-carboxylase] ligase: birA.

Modules complete in this genome:
- Biotin biosynthesis, pimeloyl-ACP/CoA => biotin (M00123)
- Pimeloyl-ACP biosynthesis, BioC-BioH pathway, malonyl-ACP => pimeloyl-ACP (M00572)
